glutamate removal from folates

Organism: Trifolium pratense
Source: RedcloverCyc enzyme list, placed on PMN pathways by enzyme name (computationally predicted pathway/genome database)

Reactions in order:
1. a tetrahydrofolate + n-1 H2O => 5,6,7,8-tetrahydrofolate + n-1 L-glutamate (EC 3.4.19.9; RXN-3741)
   enzyme: Folatepolyglutamate(n), encoded by TP57577_TGAC_V2_GENE16064

Genes (1): TP57577_TGAC_V2_GENE16064

Identifier: PWY-2161B
Pathway class: Folate Biosynthesis
Evidence in the reference record: computational

Summary (from the reference record of this pathway):
General Background Folates are required in a variety of reactions (known as one-carbon metabolism) in both bacterial and mammalian tissues, where they act as carriers of one-carbon units in various oxidation states. These one-carbon units are utilized in the biosynthesis of various cellular components, including glycine, methionine, formylmethionine, thymidylate, pantothenate and purine nucleotides. During folate biosynthesis the enzyme EC 6.3.2.12, dihydrofolate synthase, adds an L-glutamate residue to 7,8-dihydropteroate, resulting in 7,8-dihydrofolate monoglutamate, also known as H2PteGlu1. This molecule in turn is reduced by dihydrofolate reductase to tetrahydropteroyl mono-L-glutamate (tetrahydrofolate, H4PteGlu1, or THF) (see superpathway of tetrahydrofolate biosynthesis and salvage). THF can then be converted to several other folate molecules [PMID 11501996] (see folate transformations I). However, most folate molecules are further modified in cells by successive additions of L-glutamate residues, forming folate polyglutamates (or folylpoly-γ-glutamates) (see folate polyglutamylation). Most of the glutamate residues are added by γ-carboxy-linked polyglutamylation via an amide linkage to the γ-carboxylate group of the folate or folate derivative. Since these isopeptide bonds are different from the more common α-carboxyl-linked amide bonds, they are not hydrolyzed by most peptidases or proteases. About This Pathway As vertebrates are not able to synthesize folate in vivo, they are absolutely dependent on nutritional sources, making folate a vitamin. Food folates exist mainly as the polyglutamylated forms N5-methyl-tetrahydrofolate (N5-methyl-H4PteGlun) and N10-formyl-tetrahydrofolate (N10-formyl-H4PteGlun) [PMID 405403]. In animals, during the absorption of food folates, which are usually polyglutamylated, the folate derivatives are hydrolyzed to a mono-glutamate level prior to transport by the enzyme EC 3.4.19.9, γ-glutamyl hydrolase. The monoglutamylated forms are then metabolized within the enterocyte into N5-methyl-tetrahydropteroyl mono-L-glutamate. This monoglutamyl folate coenzyme is the plasma form of the vitamin [PMID 13906633, 2736319], and is transported to peripheral tissues where it is demethylated by the vitamin B12-dependent EC 2.1.1.13, methionine synthase, to monoglutamyl tetrahydrofolate (H4PteGlu1). γ-Glutamyl hydrolases were characterized from multiple sources, and exhibit either endo- or exopeptidase activity, depending on the organism and tissue of origin [PMID 6547136]. In mammals they are often lysosomal with an acidic pH optimum [PMID 2174100]. The enzyme is often sulfhydryl and zinc dependent [PMID 2867095, 2341911], may be heavily glycosylated [PMID 1150668, 8343522], and has molecular mass between 50 and 150 kDa.
